Signal transduction through IL1R
Equus caballus pathway, WikiPathways WP4496
This pathway was inferred from Homo sapiens pathway WP4496.gpml (WP4496_r134761) with a 100.0% conversion rate.
Classified as: immune response pathway; signaling pathway

Signal transduction through IL1R.
Pathway based on Biocarta pathway (M12095).
https://cgap.nci.nih.gov/Pathways/BioCarta/h_il1rPathway

IL-1 signals primarily through the IL-1 receptor type 1 (IL-1R1). Through expression of cytokines such as TNF, TGF-beta and interferons, IL-1 holds a range of inflammatory activities that include induction of fever, expression of vascular adhesion molecules and roles in arthritis and septic shock. IL-1 binds to the respective IL-1 receptor however, it requires the IL-1 receptor accessory protein (IL-1RAP) to transduce a signal. Two kinases (IRAK-1 and IRAK-2) get activated through IL-1 binding to its receptor. Via these kinases a cascade gets activated which includes TRAF6, NF-kB activation and c-JUN activation. The IL-1 signaling cascade represents a highly conserved response to pathogens.

Interactions (the order is not curated; it follows the arrows of the diagram):
1. (IL1A, IL1B) leads to (IL1RAP, IL1R1)
2. (IL1RAP, IL1R1) leads to IL1RAP:IL1R1:IL1A:IL1B complex
3. IL1RAP:IL1R1:IL1A:IL1B complex -- (IRAK2, IRAK3, TOLLIP, IRAK1 {P}, MYD88)
4. (IRAK2, IRAK3, TOLLIP, IRAK1 {P}, MYD88) leads to ECSIT
5. ECSIT leads to MAP3K1
6. MAP3K1 leads to CHUK
7. CHUK leads to (NFKB1, NFKBIA, IKBKB, RELA)
8. (NFKB1, NFKBIA, IKBKB, RELA) leads to IKBKB {P}
9. (NFKB1, NFKBIA, IKBKB, RELA) leads to (RELA, NFKB1, NFKBIA)
10. MAP3K1 leads to MAP2K3
11. TRAF6 leads to TAB1
12. TAB1 leads to MAP3K14
13. MAP3K14 leads to CHUK
14. MAP3K7 leads to (MAP2K3, MAP2K6)
15. (MAP2K3, MAP2K6) leads to MAPK8
16. (MAP2K3, MAP2K6) leads to MAPK14
17. MAPK8 leads to JUN
18. JUN leads to JUN {P} [nucleus]
19. MAPK14 leads to JUN
20. DNA [nucleus] leads to (IFN-ALPHA2, IL6, TGFB2, TGFB3, TNF, IFNB1, TGFB1)

Genes and proteins (33): IFN-ALPHA2, IL6, IRAK2, IRAK3, NFKB1, NFKBIA, RELA, TGFB2, TGFB3, TNF, TOLLIP, MAP2K3, TRAF6, MAP3K1, IKBKB, IRAK1, MAPK8, IFNB1, MAP3K7, MAP3K14, MYD88, TGFB1, IL1RN, JUN, MAPK14, CHUK, ECSIT, MAP2K6, TAB1, IL1RAP, IL1R1, IL1A, IL1B

References:
- Cargnello M et al. (2011) Activation and function of the MAPKs and their substrates, the MAPK-activated protein kinases. Microbiol Mol Biol Rev. PMID 21372320
- O'Neill LA et al. (1998) Signal transduction pathways activated by the IL-1 receptor family: ancient signaling machinery in mammals, insects, and plants. J Leukoc Biol. PMID 9620655